DTDP-L-rhamnose biosynthesis in Corynebacterium argentoratense DSM 44202

Class: Carbohydrate biosynthesis. Proteins placed by automatic annotation (unreviewed entries).

Other members. Genes: CARG_00735 (U3GSD7)
